L-threonine biosynthesis in Botrytis hyacinthi

Class: Amino-acid biosynthesis. Proteins placed by automatic annotation (unreviewed entries).

Sub-pathway: L-threonine from L-aspartate
Step 3 of 5: homoserine dehydrogenase (EC 1.1.1.3). Genes: BHYA_0025g00460 (A0A4Z1GXC8)
  L-homoserine + NADP(+) = L-aspartate 4-semialdehyde + NADPH + H(+) [RHEA:15761]
Step 4 of 5: homoserine kinase (EC 2.7.1.39). Genes: BHYA_0274g00030 (A0A4Z1GD66)
  L-homoserine + ATP = O-phospho-L-homoserine + ADP + H(+) [RHEA:13985]
Step 5 of 5: threonine synthase (EC 4.2.3.1). Genes: BHYA_0061g00430 (A0A4Z1GQ83)
  O-phospho-L-homoserine + H2O = L-threonine + phosphate [RHEA:10840]
